Citrate cycle (TCA cycle) - Lactococcus garvieae Lg2
KEGG pathway lgv00020
Organism: Lactococcus garvieae Lg2 (Prokaryotes > Bacteria > Bacilli > Lactococcus)
The steps and any description are KEGG's general ones. This genome's genes are matched to them by orthology.
Class: Metabolism > Carbohydrate metabolism

Pyruvate oxidation, pyruvate => acetyl-CoA (module M00307, complete in this genome)
Step 1: Pyruvate + Thiamin diphosphate => 2-(alpha-Hydroxyethyl)thiamine diphosphate. Pyruvate + Thiamin diphosphate <=> 2-(alpha-Hydroxyethyl)thiamine diphosphate + CO2 (R00014, EC 1.2.4.1). Catalysed by pyruvate dehydrogenase E1 component subunit alpha: LCGL_0032; pyruvate dehydrogenase E1 component subunit beta: LCGL_0031.
Step 2: 2-(alpha-Hydroxyethyl)thiamine diphosphate + Enzyme N6-(lipoyl)lysine <=> [Dihydrolipoyllysine-residue acetyltransferase] S-acetyldihydrolipoyllysine + Thiamin diphosphate (R03270, EC 1.2.4.1). Catalysed by pyruvate dehydrogenase E1 component subunit alpha: LCGL_0032; pyruvate dehydrogenase E1 component subunit beta: LCGL_0031.
Step 3: [Dihydrolipoyllysine-residue acetyltransferase] S-acetyldihydrolipoyllysine <=> Acetyl-CoA + Enzyme N6-(dihydrolipoyl)lysine. Acetyl-CoA + Enzyme N6-(dihydrolipoyl)lysine <=> CoA + [Dihydrolipoyllysine-residue acetyltransferase] S-acetyldihydrolipoyllysine (R02569, EC 2.3.1.12). Catalysed by pyruvate dehydrogenase E2 component (dihydrolipoyllysine-residue acetyltransferase): LCGL_0030.
* Alternative to steps 1-3: Pyruvate => Acetyl-CoA. Pyruvate + CoA + NAD+ <=> Acetyl-CoA + CO2 + NADH + H+ (R00209, EC 1.2.1.104). Catalysed by pyruvate dehydrogenase E1 component subunit alpha: LCGL_0032; pyruvate dehydrogenase E1 component subunit beta: LCGL_0031; dihydrolipoyl dehydrogenase: LCGL_0029; pyruvate dehydrogenase E2 component (dihydrolipoyllysine-residue acetyltransferase): LCGL_0030. Alternatively: 2 Reduced ferredoxin + Acetyl-CoA + CO2 + 2 H+ <=> 2 Oxidized ferredoxin + Pyruvate + CoA (R01196, EC 1.2.7.1). Catalysed by pyruvate-ferredoxin/flavodoxin oxidoreductase: LCGL_0303. Alternatively: Pyruvate + CoA + Oxidized flavodoxin <=> Acetyl-CoA + CO2 + Reduced flavodoxin (R10866, EC 1.2.8.1). Catalysed by pyruvate-ferredoxin/flavodoxin oxidoreductase: LCGL_0303.
Step 4: Enzyme N6-(dihydrolipoyl)lysine <=> Enzyme N6-(lipoyl)lysine. Enzyme N6-(dihydrolipoyl)lysine + NAD+ <=> Enzyme N6-(lipoyl)lysine + NADH + H+ (R07618, EC 1.8.1.4). Catalysed by dihydrolipoyl dehydrogenase: LCGL_0029.

Further reactions
* Pyruvate => Oxaloacetate. ATP + Pyruvate + HCO3- <=> ADP + Orthophosphate + Oxaloacetate (R00344, EC 6.4.1.1). Catalysed by pyruvate carboxylase: LCGL_0360.

Modules complete in this genome
* Pyruvate oxidation, pyruvate => acetyl-CoA (M00307)
